CDP-diacylglycerol biosynthesis in Sphingomonas lenta

Class: Phospholipid metabolism. Proteins placed by automatic annotation (unreviewed entries).

Sub-pathway: CDP-diacylglycerol from sn-glycerol 3-phosphate
Step 3 of 3: phosphatidate cytidylyltransferase (EC 2.7.7.41). Genes: CKY28_02210 (A0A2A2SKN6)
  a 1,2-diacyl-sn-glycero-3-phosphate + CTP + H(+) = a CDP-1,2-diacyl-sn-glycerol + diphosphate [RHEA:16229]
